GMP biosynthesis in Candidatus Manganitrophus noduliformans

Class: Purine metabolism. Proteins placed by automatic annotation (unreviewed entries).

Sub-pathway: GMP from XMP (L-Gln route)
Step 1 of 1: GMP synthase (glutamine-hydrolyzing) (EC 6.3.5.2). Genes: guaA (MNODULE_09385, A0A7X6DPH5)
  XMP + L-glutamine + ATP + H2O = GMP + L-glutamate + AMP + diphosphate + 2 H(+) [RHEA:11680]
